Nucleotide metabolism > pyrimidines > salvage pathway > uracil phosphoribosyltransferase (UPP)
Chenopodium quinoa, MapMan bin assignment (MapMan store resource 546)

Identifier: 6.2.2.2
Parent bin: Nucleotide metabolism > pyrimidines > salvage pathway

Genes assigned to this bin (2):
- aur62004273-ra
- aur62033384-ra
